Phospholipid metabolism in Mycolicibacterium bacteremicum

Class: Lipid metabolism. Proteins placed by automatic annotation (unreviewed entries).

Other members. Genes: BST17_20345 (A0A1W9YST1), BST17_15995 (A0A1W9YVL8)
